# Protein translocation > plasmodesmata intercellular trafficking > regulatory protein (MPB2C)

Organism: Malus domestica
Source: MapMan bin assignment (PLAZA 5.0)

Genes assigned to this bin (2):
- MD14G1216600
- MD06G1205700

Identifier: 23.6.2
Parent bin: Protein translocation > plasmodesmata intercellular trafficking
